MapMan bin: Photosynthesis > photophosphorylation > photosystem II > LHC-II complex > component LHCq
Species: Schrenkiella parvula
Database: MapMan bin assignment (PLAZA 5.0)
Identifier: 1.1.1.1.5
Parent bin: Photosynthesis > photophosphorylation > photosystem II > LHC-II complex

Genes assigned to this bin (1):
- Sp5g31730
